EMBL GEMs Dechloromonas denitrificans ATCC BAA 841: Pentose phosphate pathway
Organism: Dechloromonas denitrificans ATCC BAA 841
12 reactions and 8 genes.
The model file names no subsystems; reactions are grouped by the subsystem or pathway that their identifiers have in BiGG, VMH, KEGG or MetaCyc, so a group may be only a fragment of its pathway.

1. Sedoheptulose 1,7-bisphosphate D-glyceraldehyde-3-phosphate-lyase (FBA3), EC 4.1.2.13
   Sedoheptulose 1,7-bisphosphate <-> Dihydroxyacetone phosphate + D-Erythrose 4-phosphate  (cytosol)
   Genes: WP_066881651.1

2. Transaldolase (TALA), EC 2.2.1.2
   Glyceraldehyde 3-phosphate + Sedoheptulose 7-phosphate <-> D-Erythrose 4-phosphate + D-Fructose 6-phosphate  (cytosol)
   Genes: WP_066880135.1

3. Transketolase (TKT2), EC 2.2.1.1
   D-Erythrose 4-phosphate + D-Xylulose 5-phosphate <-> D-Fructose 6-phosphate + Glyceraldehyde 3-phosphate  (cytosol)
   Genes: WP_066881661.1

4. Transketolase (TKT1), EC 2.2.1.1
   Alpha-D-Ribose 5-phosphate + D-Xylulose 5-phosphate <-> Glyceraldehyde 3-phosphate + Sedoheptulose 7-phosphate  (cytosol)
   Genes: WP_066881661.1

5. Glucose 6-phosphate dehydrogenase (G6PDH2r), EC 1.1.1.49
   D-Glucose 6-phosphate + NADP+ <-> 6-phospho-D-glucono-1,5-lactone + H+ + NADPH  (cytosol)
   Genes: WP_066881386.1

6. 6-phosphogluconolactonase (PGL), EC 3.1.1.31
   6-phospho-D-glucono-1,5-lactone + H2O -> 6-Phospho-D-gluconate + H+  (cytosol)
   Genes: WP_066881388.1

7. Phosphogluconate dehydrogenase (GND), EC 1.1.1.44
   6-Phospho-D-gluconate + NADP+ -> CO2 + NADPH + D-Ribulose 5-phosphate  (cytosol)
   Genes: WP_066881381.1

8. Ribulose 5-phosphate 3-epimerase (RPE), EC 5.1.3.1
   D-Ribulose 5-phosphate <-> D-Xylulose 5-phosphate  (cytosol)
   Genes: WP_066882884.1

9. Ribose-5-phosphate isomerase (RPI), EC 5.3.1.6
   Alpha-D-Ribose 5-phosphate <-> D-Ribulose 5-phosphate  (cytosol)
   Genes: WP_066885271.1

10. Glucose 6 phosphate isomerase (G6PI), EC 5.3.1.9
   D-Glucose 6-phosphate <-> Beta D glucose 6 phosphate  (cytosol)

11. Beta-D-Glucose-6-phosphate NADP+ 1-oxoreductase (G6PBDH), EC 1.1.1.49
   NADP+ + Beta D glucose 6 phosphate -> 6-phospho-D-glucono-1,5-lactone + H+ + NADPH  (cytosol)
   Genes: WP_066881386.1

12. Sedoheptulose-bisphosphatase (SBP), EC 3.1.3.37
   H2O + Sedoheptulose 1,7-bisphosphate -> Phosphate + Sedoheptulose 7-phosphate  (cytosol)